# Phytohormone action > jasmonic acid > conjugation and degradation > SAM-dependent carboxyl methyltransferase (JMT)

Organism: Lotus japonicus
Source: MapMan bin assignment (MapMan store resource 543)

Genes assigned to this bin (1):
- lotjagi5g1v0012900

Identifier: 11.7.3.1
Parent bin: Phytohormone action > jasmonic acid > conjugation and degradation
